Pathway: Fatty acid degradation - Halosimplex rubrum
KEGG pathway hrr00071
Organism: Halosimplex rubrum (Prokaryotes > Archaea > Methanobacteriota > Halosimplex)
Genes are placed on KEGG's reference pathway by orthology. The organism may not use every step.
Class: Metabolism > Lipid metabolism

## Reactions
- 3-Oxopalmitoyl-CoA <=> Tetradecanoyl-CoA + Acetyl-CoA. Tetradecanoyl-CoA + Acetyl-CoA <=> CoA + 3-Oxopalmitoyl-CoA (R03991, EC 2.3.1.16). Catalysed by acetyl-CoA acyltransferase: HZS55_21440.
- 3-Oxotetradecanoyl-CoA <=> Lauroyl-CoA + Acetyl-CoA. Lauroyl-CoA + Acetyl-CoA <=> CoA + 3-Oxotetradecanoyl-CoA (R03858, EC 2.3.1.16). Catalysed by acetyl-CoA acyltransferase: HZS55_21440.
- 3-Oxododecanoyl-CoA <=> Decanoyl-CoA + Acetyl-CoA. Decanoyl-CoA + Acetyl-CoA <=> CoA + 3-Oxododecanoyl-CoA (R04742, EC 2.3.1.16). Catalysed by acetyl-CoA acyltransferase: HZS55_21440.
- 3-Oxodecanoyl-CoA <=> Octanoyl-CoA + Acetyl-CoA. Octanoyl-CoA + Acetyl-CoA <=> CoA + 3-Oxodecanoyl-CoA (R03778, EC 2.3.1.16). Catalysed by acetyl-CoA acyltransferase: HZS55_21440.
- 3-Oxooctanoyl-CoA <=> Hexanoyl-CoA + Acetyl-CoA. Hexanoyl-CoA + Acetyl-CoA <=> CoA + 3-Oxooctanoyl-CoA (R04747, EC 2.3.1.16). Catalysed by acetyl-CoA acyltransferase: HZS55_21440.
- Hexanoyl-CoA => trans-Hex-2-enoyl-CoA. Hexanoyl-CoA + FAD <=> trans-Hex-2-enoyl-CoA + FADH2 (R04751, EC 1.3.8.1). Catalysed by butyryl-CoA dehydrogenase: HZS55_17645.
- 3-Oxohexanoyl-CoA <=> Butanoyl-CoA + Acetyl-CoA. Acetyl-CoA + Butanoyl-CoA <=> CoA + 3-Oxohexanoyl-CoA (R01177, EC 2.3.1.16, 2.3.1.9). Catalysed by acetyl-CoA C-acetyltransferase: HZS55_09535, HZS55_15585, HZS55_19855; acetyl-CoA acyltransferase: HZS55_21440.
- Butanoyl-CoA => Crotonoyl-CoA. Butanoyl-CoA + FAD <=> FADH2 + Crotonoyl-CoA (R01175, EC 1.3.8.1). Catalysed by butyryl-CoA dehydrogenase: HZS55_17645.
- Acetoacetyl-CoA <=> Acetyl-CoA. 2 Acetyl-CoA <=> CoA + Acetoacetyl-CoA (R00238, EC 2.3.1.16, 2.3.1.9). Catalysed by acetyl-CoA C-acetyltransferase: HZS55_09535, HZS55_15585, HZS55_19855; acetyl-CoA acyltransferase: HZS55_21440.
- Hexadecanoic acid <=> Palmitoyl-CoA. ATP + Hexadecanoic acid + CoA <=> AMP + Palmitoyl-CoA + Diphosphate (R01280, EC 6.2.1.3). Catalysed by long-chain-fatty-acid---CoA ligase: HZS55_18480.
- Glutaryl-CoA => Crotonoyl-CoA. Glutaryl-CoA + FAD <=> FADH2 + Crotonoyl-CoA + CO2 (R02487, EC 1.3.8.6). Catalysed by glutaryl-CoA dehydrogenase: HZS55_01930.
- Primary alcohol <=> Aldehyde. Primary alcohol + NAD+ <=> Aldehyde + NADH + H+ (R00623, EC 1.1.1.1). Catalysed by alcohol dehydrogenase: HZS55_03145, HZS55_15140.
- Aldehyde <=> Fatty acid. Aldehyde + NAD+ + H2O <=> Fatty acid + NADH + H+ (R00631, EC 1.2.1.3). Catalysed by aldehyde dehydrogenase (NAD+): HZS55_14845, HZS55_16195.

## Modules complete in this genome
- beta-Oxidation, acyl-CoA synthesis (M00086)
